Organism: Setaria italica
Source: MapMan bin assignment (PLAZA 5.0)

Component ASH2 (2):
Seita.7G319300, Seita.8G027600

Component RBL (2):
Seita.2G019200, Seita.9G497300

Component WDR5 (2):
Seita.2G361500, Seita.9G110500

Auxiliary component S2Lb (1):
Seita.3G288400

MapMan bin: Chromatin organisation > post-translational histone modification > histone lysine methylation > COMPASS histone trimethylation complex
Identifier: 12.3.3.1
Parent bin: Chromatin organisation > post-translational histone modification > histone lysine methylation
Child terms with annotated genes: Chromatin organisation > post-translational histone modification > histone lysine methylation > COMPASS histone trimethylation complex > component ASH2 (2); Chromatin organisation > post-translational histone modification > histone lysine methylation > COMPASS histone trimethylation complex > component RBL (2); Chromatin organisation > post-translational histone modification > histone lysine methylation > COMPASS histone trimethylation complex > component WDR5 (2); Chromatin organisation > post-translational histone modification > histone lysine methylation > COMPASS histone trimethylation complex > auxiliary component S2Lb (1)
